Organism: Solanum tuberosum
Source: MapMan bin assignment (PLAZA 5.0)

Genes assigned to this bin (2):
- LOC102582419 (alanine--glyoxylate aminotransferase 2 homolog 1, mitochondrial)
- LOC102589300 (alanine--glyoxylate aminotransferase 2 homolog 2, mitochondrial)

MapMan bin: Nucleotide metabolism > pyrimidines > catabolism > alanine aminotransferase (PYD4)
Identifier: 6.2.4.6
Parent bin: Nucleotide metabolism > pyrimidines > catabolism
